# Phenylalanine metabolism - Oculina patagonica
KEGG pathway opg00360
Organism: Oculina patagonica
The steps and any description are KEGG's general ones. This genome's genes are matched to them by orthology.
Only part of this genome's gene assignments is listed here.
Class: Metabolism > Amino acid metabolism

Reactions
Phenylpyruvate <=> L-Phenylalanine. L-Phenylalanine + 2-Oxoglutarate <=> Phenylpyruvate + L-Glutamate (R00694, EC 2.6.1.9). Catalysed by histidinol-phosphate aminotransferase: LOC144642942 (144642942).
